A KEGG organism pathway
Organism: Solanum pennellii (Eukaryotes > Plants > Eudicots > Nightshade family)
Derived from the reference map by orthology, which does not show that the pathway is active here.

Genes
- 107023473: transcription initiation factor IIA large subunit [K03122]
- 107006066: transcription initiation factor IIA subunit 2 [K03123]
- 107002741: transcription initiation factor IIB-2-like isoform X1 [K03124]
- 107009224: plant-specific TFIIB-related protein 1 [K03124]
- 107031849: transcription initiation factor IIB-2 [K03124]
- 107031939: transcription initiation factor IIB-2 [K03124]
- 107007839: TATA-box-binding protein [K03120]
- 107008246: TATA-box-binding protein-like [K03120]
- 107025862: transcription initiation factor TFIID subunit 1 isoform X1 [K03125; EC 2.3.1.48, 2.7.11.1]
- 107014481: transcription initiation factor TFIID subunit 2 isoform X1 [K03128]
- 114076925: uncharacterized protein LOC114076925 [K03132]
- 107009579: uncharacterized protein LOC107009579 [K14649]
- 107029372: transcription initiation factor TFIID subunit 8 [K14649]
- 107007472: transcription initiation factor TFIID subunit 10 [K03134]
- 107023774: transcription initiation factor TFIID subunit 5 [K03130]
- 107018109: transcription initiation factor TFIID subunit 4b [K03129]
- 107014778: transcription initiation factor TFIID subunit 12b [K03126]
- 107023430: transcription initiation factor TFIID subunit 12b-like [K03126]
- 107031408: transcription initiation factor TFIID subunit 12 [K03126]
- 107024436: transcription initiation factor TFIID subunit 6-like [K03131]
- 107031831: transcription initiation factor TFIID subunit 6 [K03131]
- 107018214: transcription initiation factor TFIID subunit 9 [K03133]
- 107018722: transcription initiation factor TFIID subunit 11 [K03135]
- 107009141: transcription initiation factor TFIID subunit 13 [K03127]
- 107015109: general transcription factor IIE subunit 1 [K03136]
- 107021096: uncharacterized protein LOC107021096 [K03137]
- 107002833: transcription initiation factor IIF subunit alpha [K03138]
- 107001700: general transcription factor IIF subunit 2-like [K03139; EC 5.6.2.-]
- 107026450: transcription initiation factor IIF subunit beta [K03139; EC 5.6.2.-]
- 107031834: general transcription and DNA repair factor IIH subunit TFB1-1 [K03141]
- 107018273: general transcription factor IIH subunit 2 [K03142]
- 107023808: general transcription and DNA repair factor IIH subunit TFB4 [K03143]
- 107011063: general transcription and DNA repair factor IIH subunit TFB2 [K03144]
- 107028896: general transcription and DNA repair factor IIH helicase subunit XPB1 [K10843; EC 5.6.2.4]
- 107021320: general transcription and DNA repair factor IIH helicase subunit XPD [K10844; EC 5.6.2.3]
- 107027108: general transcription and DNA repair factor IIH subunit TFB5 [K10845]
- 107026856: cyclin-dependent kinase D-3-like [K02202; EC 2.7.11.22, 2.7.11.23]
- 107015850: uncharacterized protein LOC107015850 [K10842]
- 107010098: cyclin-H1-1-like isoform X1 [K06634]
- 107015849: cyclin-H1-1-like [K06634]

Name of this pathway: Basal transcription factors - Solanum pennellii
KEGG pathway spen03022
Class: Genetic Information Processing > Transcription
